L-homocysteine biosynthesis in Mycetohabitans endofungorum

Class: Amino-acid biosynthesis. Proteins placed by automatic annotation (unreviewed entries).

Sub-pathway: L-homocysteine from S-adenosyl-L-homocysteine
Step 1 of 1: adenosylhomocysteinase (EC 3.13.2.1). Genes: ahcY (B0O95_102116, A0A2P5KDD3)
  S-adenosyl-L-homocysteine + H2O = L-homocysteine + adenosine [RHEA:21708]
